Organism: Calamus simplicifolius
Source: MapMan bin assignment (PLAZA 5.0)

Cystathionine gamma-synthase (2):
CALSI_Maker00000611, CALSI_Maker00009091

Cystathionine beta-lyase (1):
CALSI_Maker00051224

MapMan bin: Amino acid metabolism > biosynthesis > aspartate family > aspartate-derived amino acids > methionine > transsulfuration pathway
Identifier: 4.1.2.2.6.1
Parent bin: Amino acid metabolism > biosynthesis > aspartate family > aspartate-derived amino acids > methionine
Child terms with annotated genes: Amino acid metabolism > biosynthesis > aspartate family > aspartate-derived amino acids > methionine > transsulfuration pathway > cystathionine gamma-synthase (2); Amino acid metabolism > biosynthesis > aspartate family > aspartate-derived amino acids > methionine > transsulfuration pathway > cystathionine beta-lyase (1)
